A KEGG organism pathway
Organism: Prionailurus bengalensis (leopard cat) (Eukaryotes > Animals > Mammals > Carnivora)
Genes are placed on KEGG's reference pathway by orthology. The organism may not use every step.

## Genes
  122475742: membrane cofactor protein-like [K04007]
  122475747: membrane cofactor protein-like isoform X1 [K04007]
  CD80 (122491473): T-lymphocyte activation antigen CD80 [K05412]
  CD86 (122491502): T-lymphocyte activation antigen CD86 isoform X1 [K05413]
  CXADR (122491286): coxsackievirus and adenovirus receptor [K06788]

Name of this pathway: Virion - Adenovirus - Prionailurus bengalensis (leopard cat)
KEGG pathway pbg03267
Class: Genetic Information Processing > Information processing in viruses
